MapMan bin: Lipid metabolism > lipid degradation > fatty acid degradation > glyoxylate cycle > malate synthase
Species: Eragrostis curvula
Database: MapMan bin assignment (PLAZA 5.0)
Identifier: 5.7.3.6.4
Parent bin: Lipid metabolism > lipid degradation > fatty acid degradation > glyoxylate cycle

Genes assigned to this bin (1):
- EJB05_38997
